One subsystem of EMBL GEMs Thermobrachium celere DSM 8682, a genome-scale metabolic model of Thermobrachium celere DSM 8682: 5 reactions and 7 genes.
The model file names no subsystems; reactions are grouped by the subsystem or pathway that their identifiers have in BiGG, VMH, KEGG or MetaCyc, so a group may be only a fragment of its pathway.

1. Calcium transport via ABC system, EC 3.6.3.8
   ATP [cytosol] + H2O [cytosol] + Calcium [extracellular space] -> ADP [cytosol] + Calcium [cytosol] + H+ [cytosol] + Phosphate [cytosol]
   Genes: WP_018661846.1

2. L-Lactate dehydrogenase (ubiquinone), EC 1.1.2.3
   L-Lactate + Ubiquinone-8 -> Pyruvate + Ubiquinol-8  (cytosol)
   Genes: WP_018662552.1

3. L-Lactate dehydrogenase (menaquinone), EC 1.1.2.3
   L-Lactate + Menaquinone 8 -> Menaquinol 8 + Pyruvate  (cytosol)
   Genes: WP_018662552.1

4. Nitrate reductase (Ubiquinol-8) (periplasm)
   2 H+ [cytosol] + Nitrate [cytosol] + Ubiquinol-8 [cytosol] -> H2O [cytosol] + Nitrite [cytosol] + Ubiquinone-8 [cytosol] + 2 H+ [periplasm]

5. Thioredoxin reductase (NADPH), EC 1.8.1.9
   H+ + Nicotinamide adenine dinucleotide phosphate - reduced + Oxidized thioredoxin -> Nicotinamide adenine dinucleotide phosphate + Reduced thioredoxin  (cytosol)
   Genes: WP_018662995.1 or WP_018662997.1 or WP_018663502.1 or WP_018666351.1 or WP_040683709.1

Genes: WP_018661846.1, WP_018662552.1, WP_018662995.1, WP_018662997.1, WP_018663502.1, WP_018666351.1, WP_040683709.1

Subsystem: Oxidative Phosphorylation